# N-Glycan biosynthesis - Thermothelomyces thermophilus
KEGG pathway mtm00510
Organism: Thermothelomyces thermophilus (Eukaryotes > Fungi > Ascomycetes > Sordariomycetes)
Derived from the reference map by orthology, which does not show that the pathway is active here.
Class: Metabolism > Glycan biosynthesis and metabolism

N-glycan precursor biosynthesis (module M00055, complete in this genome):
1. Dolichyl phosphate => N-Acetyl-D-glucosaminyldiphosphodolichol. UDP-N-acetyl-alpha-D-glucosamine + Dolichyl phosphate <=> UMP + N-Acetyl-D-glucosaminyldiphosphodolichol (R05969, EC 2.7.8.15). Catalysed by UDP-N-acetylglucosamine--dolichyl-phosphate N-acetylglucosaminephosphotransferase: MYCTH_2299371.
2. N-Acetyl-D-glucosaminyldiphosphodolichol => N,N'-Chitobiosyldiphosphodolichol. UDP-N-acetyl-D-glucosamine + N-Acetyl-D-glucosaminyldiphosphodolichol <=> UDP + N,N'-Chitobiosyldiphosphodolichol (R05970, EC 2.4.1.141). Catalysed by beta-1,4-N-acetylglucosaminyltransferase: MYCTH_2307423; beta-1,4-N-acetylglucosaminyltransferase: MYCTH_2311677.
3. N,N'-Chitobiosyldiphosphodolichol => (GlcNAc)2 (Man)1 (PP-Dol)1. GDP-D-mannose + N,N'-Chitobiosyldiphosphodolichol <=> GDP + G00003 (R05972, EC 2.4.1.142). Catalysed by beta-1,4-mannosyltransferase: MYCTH_2298352.
4. (GlcNAc)2 (Man)1 (PP-Dol)1 => (GlcNAc)2 (Man)2 (PP-Dol)1. GDP-D-mannose + G00003 <=> GDP + G00004 (R05973, EC 2.4.1.132). Catalysed by alpha-1,3/alpha-1,6-mannosyltransferase: MYCTH_2311469.
5. (GlcNAc)2 (Man)2 (PP-Dol)1 => (GlcNAc)2 (Man)3 (PP-Dol)1. GDP-D-mannose + G00004 <=> GDP + G00005 (R06238, EC 2.4.1.257). Catalysed by alpha-1,3/alpha-1,6-mannosyltransferase: MYCTH_2311469.
6. (GlcNAc)2 (Man)3 (PP-Dol)1 => (GlcNAc)2 (Man)4 (PP-Dol)1. G00005 + GDP-D-mannose <=> G10526 + GDP (R06127, EC 2.4.1.131). Catalysed by alpha-1,2-mannosyltransferase: MYCTH_2312819.
7. (GlcNAc)2 (Man)4 (PP-Dol)1 => (GlcNAc)2 (Man)5 (PP-Dol)1. G10526 + GDP-D-mannose <=> G00006 + GDP (R06128, EC 2.4.1.131). Catalysed by alpha-1,2-mannosyltransferase: MYCTH_2312819.
8. (GlcNAc)2 (Man)5 (PP-Dol)1 => (GlcNAc)2 (Man)6 (PP-Dol)1. Dolichyl phosphate D-mannose + G00006 <=> Dolichyl phosphate + G10595 (R06258, EC 2.4.1.258). Catalysed by alpha-1,3-mannosyltransferase: MYCTH_2310419.
9. (GlcNAc)2 (Man)6 (PP-Dol)1 => (GlcNAc)2 (Man)7 (PP-Dol)1. Dolichyl phosphate D-mannose + G10595 <=> Dolichyl phosphate + G10596 (R06259, EC 2.4.1.259). Catalysed by alpha-1,2-mannosyltransferase: MYCTH_2310660.
10. (GlcNAc)2 (Man)7 (PP-Dol)1 => (GlcNAc)2 (Man)8 (PP-Dol)1. Dolichyl phosphate D-mannose + G10596 <=> Dolichyl phosphate + G10597 (R06260, EC 2.4.1.260). Catalysed by alpha-1,6-mannosyltransferase: MYCTH_2295836.
11. (GlcNAc)2 (Man)8 (PP-Dol)1 => (GlcNAc)2 (Man)9 (PP-Dol)1. Dolichyl phosphate D-mannose + G10597 <=> Dolichyl phosphate + G00007 (R06261, EC 2.4.1.261). Catalysed by alpha-1,2-mannosyltransferase: MYCTH_2310660.
12. From the substrate of step 1: Dolichyl phosphate => Dolichyl beta-D-glucosyl phosphate. UDP-glucose + Dolichyl phosphate <=> UDP + Dolichyl beta-D-glucosyl phosphate (R01005, EC 2.4.1.117). Catalysed by dolichyl-phosphate beta-glucosyltransferase: MYCTH_2299084.
13. Dolichyl beta-D-glucosyl phosphate + (GlcNAc)2 (Man)9 (PP-Dol)1 => (Glc)1 (GlcNAc)2 (Man)9 (PP-Dol)1. Dolichyl D-glucosyl phosphate + G00007 <=> Dolichyl phosphate + G10598 (R06262, EC 2.4.1.267). Catalysed by alpha-1,3-glucosyltransferase: MYCTH_2294795.
14. (Glc)1 (GlcNAc)2 (Man)9 (PP-Dol)1 => (Glc)2 (GlcNAc)2 (Man)9 (PP-Dol)1. Dolichyl D-glucosyl phosphate + G10598 <=> Dolichyl phosphate + G10599 (R06263, EC 2.4.1.265). Catalysed by alpha-1,3-glucosyltransferase: MYCTH_2304301.
15. (Glc)2 (GlcNAc)2 (Man)9 (PP-Dol)1 => (Glc)3 (GlcNAc)2 (Man)9 (PP-Dol)1. Dolichyl D-glucosyl phosphate + G10599 <=> Dolichyl phosphate + G00008 (R06264, EC 2.4.1.256). Catalysed by alpha-1,2-glucosyltransferase: MYCTH_2069347.

N-glycan precursor trimming (module M00073, complete in this genome):
1. (Glc)3 (GlcNAc)2 (Man)9 (Asn)1 => (Glc)2 (GlcNAc)2 (Man)9 (Asn)1. H2O + G00009 <=> beta-D-Glucose + G00171 (R05979, EC 3.2.1.106). Catalysed by mannosyl-oligosaccharide glucosidase: MYCTH_2302289.
2. (Glc)2 (GlcNAc)2 (Man)9 (Asn)1 => (Glc)1 (GlcNAc)2 (Man)9 (Asn)1. H2O + G00171 <=> D-Glucose + G00010 (R05980, EC 3.2.1.207). Catalysed by mannosyl-oligosaccharide alpha-1,3-glucosidase: MYCTH_2301053.
3. (Glc)1 (GlcNAc)2 (Man)9 (Asn)1 => (GlcNAc)2 (Man)9 (Asn)1. H2O + G00010 <=> D-Glucose + G00011 (R05981, EC 3.2.1.207). Catalysed by mannosyl-oligosaccharide alpha-1,3-glucosidase: MYCTH_2301053.
4. (GlcNAc)2 (Man)9 (Asn)1 => (GlcNAc)2 (Man)8 (Asn)1. H2O + G00011 <=> D-Mannose + G10694 (R06722, EC 3.2.1.209). Catalysed by endoplasmic reticulum Man9GlcNAc2 1,2-alpha-mannosidase: MYCTH_2294863.
5. (GlcNAc)2 (Man)8 (Asn)1 => (GlcNAc)2 (Man)5 (Asn)1. G10694 + 3 H2O <=> G00012 + 3 D-Mannose (R12479, EC 3.2.1.113). Catalysed by mannosyl-oligosaccharide alpha-1,2-mannosidase: MYCTH_2310830, MYCTH_2296171, MYCTH_2139585, MYCTH_2308771, MYCTH_2301771, MYCTH_2313159.

Further reactions:
* (GlcNAc)4 (Man)3 (Asn)1 => (GlcNAc)5 (Man)3 (Asn)1. UDP-N-acetyl-D-glucosamine + G00015 <=> UDP + G00019 (R05986, EC 2.4.1.144). Catalysed by beta-1,4-mannosyl-glycoprotein beta-1,4-N-acetylglucosaminyltransferase: MYCTH_2295857.
* (Glc)3 (GlcNAc)2 (Man)9 (PP-Dol)1 + Protein asparagine => Dolichyl diphosphate + (Glc)3 (GlcNAc)2 (Man)9 (Asn)1. Protein asparagine + G00008 <=> Dolichyl diphosphate + G00009 (R05976, EC 2.4.99.18). Catalysed by dolichyl-diphosphooligosaccharide---protein glycosyltransferase subunit 4: MYCTH_2316572; dolichyl-diphosphooligosaccharide---protein glycosyltransferase: MYCTH_2088816; dolichyl-diphosphooligosaccharide---protein glycosyltransferase subunit 1 (ribophorin I): MYCTH_2295750; dolichyl-diphosphooligosaccharide---protein glycosyltransferase subunit 2 (ribophorin II): MYCTH_2294104; dolichyl-diphosphooligosaccharide---protein glycosyltransferase subunit 3/6: MYCTH_2307463; dolichyl-diphosphooligosaccharide---protein glycosyltransferase subunit DDOST/WBP1: MYCTH_2297768.
* GDP-mannose + Dolichyl phosphate => Dolichyl phosphate D-mannose. GDP-mannose + Dolichyl phosphate <=> GDP + Dolichyl phosphate D-mannose (R01009, EC 2.4.1.83). Catalysed by dolichol-phosphate mannosyltransferase: MYCTH_2299450; dolichol phosphate-mannose biosynthesis regulatory protein: MYCTH_2315106; dolichol-phosphate mannosyltransferase subunit 3: MYCTH_2307165.
* Dolichyl diphosphate => Dolichyl phosphate. Dolichyl diphosphate + H2O <=> Dolichyl phosphate + Orthophosphate (R01004, EC 3.6.1.43). Catalysed by dolichyldiphosphatase: MYCTH_2300923.
* Polyprenol => Dolichol. Dolichol + NADP+ <=> Polyprenol + NADPH + H+ (R12299, EC 1.3.1.94). Catalysed by 3-oxo-5-alpha-steroid 4-dehydrogenase 3 / polyprenol reductase: MYCTH_2079764.
* ditrans,polycis-Polyprenal => Dolichal. Dolichal + NADP+ <=> ditrans,polycis-Polyprenal + NADPH + H+ (R13444, EC 1.3.1.94). Catalysed by 3-oxo-5-alpha-steroid 4-dehydrogenase 3 / polyprenol reductase: MYCTH_2079764.

Interactions and regulation (reference wiring, genes placed by orthology):
* MYCTH_2294863 [MAN1B] is linked to MYCTH_2310830 [MAN1A_C] group (MYCTH_2310830 [MAN1A_C], MYCTH_2296171 [MAN1A_C], MYCTH_2139585 [MAN1A_C], MYCTH_2308771 [MAN1A_C], MYCTH_2301771 [MAN1A_C], MYCTH_2313159 [MAN1A_C]) (relation type not given).

Modules complete in this genome:
* N-glycan precursor biosynthesis (M00055)
* N-glycan precursor trimming (M00073)
